Carbohydrate-active enzymes of one genome, by CAZy family (locus or protein name [GenBank protein]).
Glycoside Hydrolases (GH) in 70 proteins; GlycosylTransferases (GT) in 42 proteins; Polysaccharide Lyases (PL) in 1 proteins; Carbohydrate Esterases (CE) in 5 proteins; Carbohydrate-Binding Modules (CBM) in 14 proteins

GH1
  JJV77_07285 [QSS31406.1]
  JJV77_17025 (AscB) [QSS28446.1]
  JJV77_19425 [QSS28875.1]
  JJV77_20700 (BglA) [QSS29111.1]
  JJV77_13830 [QSS27894.1]
  JJV77_20290 [QSS29039.1]
  JJV77_19340 [QSS28860.1]
  JJV77_18290 [QSS28667.1]
GH2
  JJV77_11885 [QSS32249.1]
GH3
  JJV77_08925 (NagZ) [QSS31706.1]
  JJV77_16990 (BglX) [QSS28439.1]
GH4
  JJV77_12320 [QSS32327.1]
  JJV77_23310 [QSS29587.1]
  JJV77_24035 [QSS29719.1]
  JJV77_10385 [QSS31972.1]
  JJV77_00485 [QSS30155.1]
  JJV77_00110 [QSS30090.1]
  JJV77_09620 [QSS31838.1]
GH5+CBM35
  JJV77_19430 [QSS28876.1]
GH8
  JJV77_01140 [QSS30276.1]
  JJV77_01180 (BcsZ) [QSS30283.1]
GH13
  JJV77_00900 [QSS30231.1]
  JJV77_23300 (TreC) [QSS29585.1]
  JJV77_16210 (AmyA) [QSS28308.1]
  JJV77_13170 [QSS27769.1]
GH18
  JJV77_09405 [QSS31796.1]
GH23
  JJV77_15600 (EmtA) [QSS28198.1]
  JJV77_21035 (MltC) [QSS32659.1]
  JJV77_10700 [QSS32029.1]
  JJV77_24330 [QSS29774.1]
  JJV77_18580 (MltF) [QSS28724.1]
  JJV77_02790 (SltY) [QSS30578.1]
GH23+CBM50+CBM50
  JJV77_04010 (MltD) [QSS30803.1]
GH24
  JJV77_07570 [QSS31459.1]
  JJV77_10605 [QSS32013.1]
GH31
  JJV77_00475 (YicI) [QSS30153.1]
  JJV77_07310 [QSS31411.1]
GH32
  JJV77_20350 [QSS32651.1]
  JJV77_05535 [QSS31091.1]
GH33
  JJV77_12005 [QSS32270.1]
GH36
  JJV77_25560 [QSS29986.1]
GH37
  JJV77_01240 [QSS30294.1]
  JJV77_15590 [QSS28196.1]
GH42
  JJV77_05100 [QSS31008.1]
GH43
  JJV77_03420 [QSS30700.1]
GH43+CBM91
  JJV77_21460 [QSS29249.1]
  JJV77_22985 [QSS29527.1]
GH53
  JJV77_05095 [QSS31007.1]
GH77
  JJV77_01680 (MalQ) [QSS30372.1]
GH78
  JJV77_13095 [QSS27756.1]
  JJV77_13440 [QSS27819.1]
GH102
  JJV77_19920 (MltA) [QSS28971.1]
GH103
  JJV77_19260 (MltB) [QSS28844.1]
GH105
  JJV77_16045 [QSS28281.1]
GH108
  JJV77_10060 [QSS31919.1]
GH186
  JJV77_08715 (MdoG) [QSS31670.1]
  JJV77_13740 [QSS27876.1]
GHnc
  JJV77_21280 [QSS29219.1]
  JJV77_26370 [QSS32857.1]
  JJV77_28015 [QSS33022.1]
  JJV77_27145 [QSS32945.1]
  JJV77_00905 [QSS30232.1]
  JJV77_10330 [QSS31962.1]
  JJV77_08880 (YceG) [QSS31698.1]
GT2
  JJV77_00695 [QSS30194.1]
  JJV77_08720 (MdoH) [QSS31671.1]
  JJV77_00770 [QSS30209.1]
  JJV77_01170 (BcsA) [QSS32466.1]
  JJV77_16570 [QSS28364.1]
  JJV77_01365 (ArnC) [QSS30315.1]
  JJV77_01120 (BcsA) [QSS30272.1]
  JJV77_16675 [QSS28381.1]
  JJV77_00705 [QSS30196.1]
  JJV77_23975 (PgaC) [QSS29707.1]
GT4
  JJV77_00710 [QSS30197.1]
  JJV77_16580 [QSS28366.1]
  JJV77_16665 [QSS28379.1]
  JJV77_00715 [QSS30198.1]
  JJV77_16585 [QSS28367.1]
GT4+GT4
  JJV77_16590 [QSS28368.1]
GT5
  JJV77_01620 (GlgA) [QSS30363.1]
GT9
  JJV77_00745 (RfaC) [QSS30204.1]
  JJV77_09295 [QSS32541.1]
  JJV77_00730 [QSS30201.1]
  JJV77_00750 (RfaF) [QSS30205.1]
  JJV77_00720 (RfaQ) [QSS30199.1]
GT19
  JJV77_03855 (LpxB) [QSS30780.1]
GT20
  JJV77_16060 (OtsA) [QSS28284.1]
GT25
  JJV77_16650 [QSS28376.1]
GT26
  JJV77_16670 [QSS28380.1]
  JJV77_25090 (RffM) [QSS29902.1]
GT28
  JJV77_03320 (MurG) [QSS30680.1]
GT30
  JJV77_00700 (WaaA) [QSS30195.1]
GT35
  JJV77_01675 (MalP) [QSS30371.1]
  JJV77_01625 (GlgP) [QSS30364.1]
GT51
  JJV77_22470 (MtgA) [QSS29435.1]
  JJV77_01775 (MrcA) [QSS30391.1]
  JJV77_18415 (PbpC) [QSS28692.1]
  JJV77_03700 (MrcB) [QSS30749.1]
GT56
  JJV77_25100 [QSS29904.1]
GT73
  JJV77_00740 [QSS30203.1]
GT83
  JJV77_01380 (ArnT) [QSS30318.1]
GT119
  JJV77_03315 (FtsW) [QSS30679.1]
  JJV77_06375 (MrdB) [QSS31250.1]
GT120
  JJV77_25095 (WzyE) [QSS29903.1]
GT121
  JJV77_00735 [QSS30202.1]
PL22
  JJV77_20380 [QSS29054.1]
CE4
  JJV77_12880 (PuuE) [QSS32422.1]
CE4+GH153
  JJV77_23970 (PgaB) [QSS29706.1]
CE8
  JJV77_06980 [QSS31346.1]
CE9
  JJV77_06535 (NagA) [QSS31272.1]
CE11
  JJV77_03350 (LpxC) [QSS30686.1]
CBM34+GH13
  JJV77_04650 (MalZ) [QSS30920.1]
CBM41+CBM48+GH13
  JJV77_03680 (PulA) [QSS30746.1]
CBM48+GH13
  JJV77_01610 (GlgX) [QSS30361.1]
  JJV77_01605 (GlgB) [QSS30360.1]
CBM50
  JJV77_20630 [QSS29098.1]
  JJV77_19605 (NlpD) [QSS28911.1]
  JJV77_15955 (MepM) [QSS28264.1]
  JJV77_12540 (LysM) [QSS32363.1]
CBM50+GH23
  JJV77_15400 [QSS28162.1]

This is Klebsiella pneumoniae IR1251.